Terpenoid backbone biosynthesis in Bacteroides xylanisolvens ERR2221366
Subsystem of AGORA2 Bacteroides xylanisolvens ERR2221366, a genome-scale metabolic model of Bacteroides xylanisolvens ERR2221366, version 2.01. It holds 13 reactions and 8 genes.

1. 1-deoxy-D-xylulose 5-phosphate synthase, EC 4.1.3.37
   Glyceraldehyde 3-phosphate + H+ + Pyruvate → CO2 + 1-deoxy-D-xylulose 5-phosphate  (cytosol)
   Genes: ERR2221366.contigs.RAST.CDS.4732 or ERR2221366.contigs.RAST.CDS.2184

2. 1-deoxy-D-xylulose reductoisomerase, reversible, EC 1.1.1.267
   1-deoxy-D-xylulose 5-phosphate + H+ + NADPH ⇌ 2-C-methyl-D-erythritol 4-phosphate + NADP+  (cytosol)
   Genes: ERR2221366.contigs.RAST.CDS.1271

3. 2-C-methyl-D-erythritol 4-phosphate cytidylyltransferase, EC 2.7.7.60
   2-C-methyl-D-erythritol 4-phosphate + CTP + H+ → 4-(cytidine 5-diphospho)-2-C-methyl-D-erythritol + Diphosphate  (cytosol)
   Genes: ERR2221366.contigs.RAST.CDS.4938

4. 4-(cytidine 5-diphospho)-2-C-methyl-D-erythritol kinase, EC 2.7.1.148
   4-(cytidine 5-diphospho)-2-C-methyl-D-erythritol + ATP → 2-phospho-4-(cytidine 5-diphospho)-2-C-methyl-D-erythritol + ADP + H+  (cytosol)
   Genes: ERR2221366.contigs.RAST.CDS.2779

5. 2-C-methyl-D-erythritol 2,4-cyclodiphosphate synthase, EC 4.6.1.12
   2-phospho-4-(cytidine 5-diphospho)-2-C-methyl-D-erythritol → 2-C-methyl-D-erythritol 2,4-cyclodiphosphate + CMP  (cytosol)
   Genes: ERR2221366.contigs.RAST.CDS.4967

6. 2C-methyl-D-erythritol 2,4 cyclodiphosphate dehydratase, EC 1.17.7.1
   2-C-methyl-D-erythritol 2,4-cyclodiphosphate + NADH → 1-hydroxy-2-methyl-2-(E)-butenyl 4-diphosphate + H2O + NAD+  (cytosol)
   Genes: ERR2221366.contigs.RAST.CDS.1938

7. 1-hydroxy-2-methyl-2-(E)-butenyl 4-diphosphate reductase (dmpp), EC 1.17.1.2
   1-hydroxy-2-methyl-2-(E)-butenyl 4-diphosphate + H+ + NADH → Dimethylallyl diphosphate + H2O + NAD+  (cytosol)
   Genes: ERR2221366.contigs.RAST.CDS.3372

8. 4-hydroxy-3-methylbut-2-enyl diphosphate reductase (NADP), reversible, EC 1.17.1.2
   1-hydroxy-2-methyl-2-(E)-butenyl 4-diphosphate + H+ + NADPH ⇌ Dimethylallyl diphosphate + H2O + NADP+  (cytosol)
   Genes: ERR2221366.contigs.RAST.CDS.3372

9. 1-hydroxy-2-methyl-2-(E)-butenyl 4-diphosphate reductase (ipdp), EC 1.17.1.2
   1-hydroxy-2-methyl-2-(E)-butenyl 4-diphosphate + H+ + NADH → H2O + Isopentenyl diphosphate + NAD+  (cytosol)
   Genes: ERR2221366.contigs.RAST.CDS.3372

10. all-trans-Heptaprenyltransferase, EC 2.5.1.90
   all-trans-Heptaprenyl diphosphate + Isopentenyl diphosphate → all-trans-Octaprenyl diphosphate + Diphosphate  (cytosol)

11. trans-hexaprenyltranstransferase, EC 2.5.1.30
   all-trans-Hexaprenyl diphosphate + Isopentenyl diphosphate → all-trans-Heptaprenyl diphosphate + Diphosphate  (cytosol)

12. Hexaprenyl-pyrophosphate-synthase, EC 2.5.1.83
   Farnesyl diphosphate + 3 Isopentenyl diphosphate → all-trans-Hexaprenyl diphosphate + 3 Diphosphate  (cytosol)

13. isopentenyl-diphosphateNAD(P)+ oxidoreductase, EC 1.17.1.2
   1-hydroxy-2-methyl-2-(E)-butenyl 4-diphosphate + H+ + NADPH → H2O + Isopentenyl diphosphate + NADP+  (cytosol)
   Genes: ERR2221366.contigs.RAST.CDS.3372